# Predicted complex CS-FBXO45-HEY1-IGFBP4 and others
Organism: Homo sapiens
Complex Portal accession: CPX-23106

Components:
1. CS (Citrate synthase, mitochondrial, UniProt O75390)
2. MYCBP2 (E3 ubiquitin-protein ligase MYCBP2, UniProt O75592)
3. FBXO45 (F-box/SPRY domain-containing protein 1, UniProt P0C2W1)
4. IGFBP4 (Insulin-like growth factor-binding protein 4, UniProt P22692)
5. INHBE (Inhibin beta E chain, UniProt P58166)
6. SPRYD3 (SPRY domain-containing protein 3, UniProt Q8NCJ5)
7. NMNAT2 (Nicotinamide/nicotinic acid mononucleotide adenylyltransferase 2, UniProt Q9BZQ4)
8. IL25 (Interleukin-25, UniProt Q9H293)
9. PCDH10 (Protocadherin-10, UniProt Q9P2E7)
10. HEY1 (Hairy/enhancer-of-split related with YRPW motif protein 1, UniProt Q9Y5J3)

hu.MAP: huMAP3_09635.1
Evidence: machine learning method evidence used in automatic assertion (ECO:0008004)